Lipoprotein biosynthesis (diacylglyceryl transfer) in Tatumella ptyseos ATCC 33301

Class: Protein modification. Proteins placed by automatic annotation (unreviewed entries).

Member: phosphatidylglycerol--prolipoprotein diacylglyceryl transferase (EC 2.5.1.145). Genes: lgt (GTPT_3165, A0A085JA32)
  L-cysteinyl-[prolipoprotein] + a 1,2-diacyl-sn-glycero-3-phospho-(1'-sn-glycerol) = an S-1,2-diacyl-sn-glyceryl-L-cysteinyl-[prolipoprotein] + sn-glycerol 1-phosphate + H(+) [RHEA:56712]
